A KEGG organism pathway
Organism: Eremothecium gossypii (Eukaryotes > Fungi > Ascomycetes > Saccharomycetes)
The steps and any description are KEGG's general ones. This genome's genes are matched to them by orthology.

[Reactions]
myo-Inositol + CDP-diacylglycerol => 1-Phosphatidyl-D-myo-inositol. CDP-diacylglycerol + myo-Inositol <=> CMP + 1-Phosphatidyl-D-myo-inositol (R01802, EC 2.7.8.11). Catalysed by CDP-diacylglycerol--inositol 3-phosphatidyltransferase: AGOS_AAR037W.
1-Phosphatidyl-D-myo-inositol => 1,2-Diacyl-sn-glycerol + Inositol 1-phosphate. 1-Phosphatidyl-D-myo-inositol + H2O <=> Inositol 1-phosphate + 1,2-Diacyl-sn-glycerol (R03332, EC 3.1.4.11). Catalysed by phosphatidylinositol phospholipase C, delta: AGOS_ACR024W.
Phosphatidate => CDP-diacylglycerol. CTP + Phosphatidate <=> Diphosphate + CDP-diacylglycerol (R01799, EC 2.7.7.41). Catalysed by phosphatidate cytidylyltransferase: AGOS_AEL084W.
1-Phosphatidyl-D-myo-inositol => 1-Phosphatidyl-1D-myo-inositol 4-phosphate. ATP + 1-Phosphatidyl-D-myo-inositol <=> ADP + 1-Phosphatidyl-1D-myo-inositol 4-phosphate (R03361, EC 2.7.1.67). Catalysed by phosphatidylinositol 4-kinase A: AGOS_ADL033W; phosphatidylinositol 4-kinase type 2: AGOS_AFR087W; phosphatidylinositol 4-kinase B: AGOS_AFR666C.
1-Phosphatidyl-1D-myo-inositol 4-phosphate => 1-Phosphatidyl-D-myo-inositol 4,5-bisphosphate. ATP + 1-Phosphatidyl-1D-myo-inositol 4-phosphate <=> ADP + 1-Phosphatidyl-D-myo-inositol 4,5-bisphosphate (R03469, EC 2.7.1.68). Catalysed by 1-phosphatidylinositol-4-phosphate 5-kinase: AGOS_AGL096W.
1-Phosphatidyl-D-myo-inositol 4,5-bisphosphate => D-myo-Inositol 1,4,5-trisphosphate + 1,2-Diacyl-sn-glycerol. 1-Phosphatidyl-D-myo-inositol 4,5-bisphosphate + H2O <=> D-myo-Inositol 1,4,5-trisphosphate + 1,2-Diacyl-sn-glycerol (R03435, EC 3.1.4.11). Catalysed by phosphatidylinositol phospholipase C, delta: AGOS_ACR024W.
1D-myo-Inositol 1,3,4,6-tetrakisphosphate => 1D-myo-Inositol 1,3,4,5,6-pentakisphosphate. ATP + 1D-myo-Inositol 1,3,4,6-tetrakisphosphate <=> ADP + 1D-myo-Inositol 1,3,4,5,6-pentakisphosphate (R03478, EC 2.7.1.140). Catalysed by inositol-polyphosphate multikinase: AGOS_AGL144C.
1D-myo-Inositol 1,3,4,5,6-pentakisphosphate => Phytic acid. Phytic acid + ADP <=> 1D-myo-Inositol 1,3,4,5,6-pentakisphosphate + ATP (R05202, EC 2.7.1.158). Catalysed by inositol-pentakisphosphate 2-kinase: AGOS_AAL037C.
Phytic acid => 1-Diphosinositol pentakisphosphate. ATP + Phytic acid <=> ADP + 1-Diphosinositol pentakisphosphate (R05799, EC 2.7.4.24). Catalysed by inositol-hexakisphosphate/diphosphoinositol-pentakisphosphate 1-kinase: AGOS_AER082W.
1-Diphosinositol pentakisphosphate => 1D-myo-Inositol 1,5-bis(diphosphate) 2,3,4,6-tetrakisphosphate. ATP + 1-Diphosinositol pentakisphosphate <=> ADP + 1D-myo-Inositol 1,5-bis(diphosphate) 2,3,4,6-tetrakisphosphate (R10548, EC 2.7.4.21). Catalysed by inositol-hexakisphosphate 5-kinase: AGOS_AAR184W.
Phytic acid => 5-PP-InsP5. ATP + Phytic acid <=> ADP + 5-PP-InsP5 (R09087, EC 2.7.4.21). Catalysed by inositol-hexakisphosphate 5-kinase: AGOS_AAR184W.
5-PP-InsP5 => 1D-myo-Inositol 1,5-bis(diphosphate) 2,3,4,6-tetrakisphosphate. ATP + 5-PP-InsP5 <=> ADP + 1D-myo-Inositol 1,5-bis(diphosphate) 2,3,4,6-tetrakisphosphate (R08964, EC 2.7.4.24). Catalysed by inositol-hexakisphosphate/diphosphoinositol-pentakisphosphate 1-kinase: AGOS_AER082W.
1D-myo-Inositol 1,3,4,5-tetrakisphosphate => 1D-myo-Inositol 1,3,4,5,6-pentakisphosphate. ATP + 1D-myo-Inositol 1,3,4,5-tetrakisphosphate <=> ADP + 1D-myo-Inositol 1,3,4,5,6-pentakisphosphate (R10953, EC 2.7.1.151). Catalysed by inositol-polyphosphate multikinase: AGOS_AGL144C.
D-myo-Inositol 1,4,5-trisphosphate => 1D-myo-Inositol 1,4,5,6-tetrakisphosphate. ATP + D-myo-Inositol 1,4,5-trisphosphate <=> ADP + 1D-myo-Inositol 1,4,5,6-tetrakisphosphate (R05800, EC 2.7.1.151). Catalysed by inositol-polyphosphate multikinase: AGOS_AGL144C.
1D-myo-Inositol 1,4,5,6-tetrakisphosphate => 1D-myo-Inositol 1,3,4,5,6-pentakisphosphate. ATP + 1D-myo-Inositol 1,4,5,6-tetrakisphosphate <=> ADP + 1D-myo-Inositol 1,3,4,5,6-pentakisphosphate (R05801, EC 2.7.1.151). Catalysed by inositol-polyphosphate multikinase: AGOS_AGL144C.
1-Phosphatidyl-D-myo-inositol 4,5-bisphosphate => 1-Phosphatidyl-1D-myo-inositol 4-phosphate. 1-Phosphatidyl-D-myo-inositol 4,5-bisphosphate + H2O <=> 1-Phosphatidyl-1D-myo-inositol 4-phosphate + Orthophosphate (R04404, EC 3.1.3.36). Catalysed by synaptojanin: AGOS_ADL002C, AGOS_AFL228W.
1-Phosphatidyl-1D-myo-inositol 3-phosphate => 1-Phosphatidyl-D-myo-inositol. 1-Phosphatidyl-1D-myo-inositol 3-phosphate + H2O <=> 1-Phosphatidyl-D-myo-inositol + Orthophosphate (R03363, EC 3.1.3.67). Catalysed by phosphatidylinositol-3,4,5-trisphosphate 3-phosphatase and dual-specificity protein phosphatase PTEN: AGOS_AGR341C.
1-Phosphatidyl-D-myo-inositol => 1-Phosphatidyl-1D-myo-inositol 3-phosphate. ATP + 1-Phosphatidyl-D-myo-inositol <=> ADP + 1-Phosphatidyl-1D-myo-inositol 3-phosphate (R03362, EC 2.7.1.137). Catalysed by phosphatidylinositol 3-kinase: AGOS_AGL113C.
1-Phosphatidyl-1D-myo-inositol 3-phosphate => 1-Phosphatidyl-1D-myo-inositol 3,5-bisphosphate. ATP + 1-Phosphatidyl-1D-myo-inositol 3-phosphate <=> ADP + 1-Phosphatidyl-1D-myo-inositol 3,5-bisphosphate (R05802, EC 2.7.1.150). Catalysed by 1-phosphatidylinositol-3-phosphate 5-kinase: AGOS_AER188C.
1-Phosphatidyl-1D-myo-inositol 3,5-bisphosphate => 1-Phosphatidyl-1D-myo-inositol 5-phosphate. 1-Phosphatidyl-1D-myo-inositol 3,5-bisphosphate + H2O <=> 1-Phosphatidyl-1D-myo-inositol 5-phosphate + Orthophosphate (R10928, EC 3.1.3.95). Catalysed by myotubularin-related protein 6/7/8: AGOS_ABR152C.
Phosphatidylinositol-3,4,5-trisphosphate => 1-Phosphatidyl-D-myo-inositol 4,5-bisphosphate. Phosphatidylinositol-3,4,5-trisphosphate + H2O <=> 1-Phosphatidyl-D-myo-inositol 4,5-bisphosphate + Orthophosphate (R04513, EC 3.1.3.67). Catalysed by phosphatidylinositol-3,4,5-trisphosphate 3-phosphatase and dual-specificity protein phosphatase PTEN: AGOS_AGR341C.
Phosphatidylinositol-3,4,5-trisphosphate => 1-Phosphatidyl-1D-myo-inositol 3,4-bisphosphate. Phosphatidylinositol-3,4,5-trisphosphate + H2O <=> 1-Phosphatidyl-1D-myo-inositol 3,4-bisphosphate + Orthophosphate (R09827, EC 3.1.3.36). Catalysed by synaptojanin: AGOS_ADL002C, AGOS_AFL228W.
1-Phosphatidyl-1D-myo-inositol 4-phosphate => 1,2-Diacyl-sn-glycerol + 1D-myo-Inositol 1,4-bisphosphate. 1-Phosphatidyl-1D-myo-inositol 4-phosphate + H2O <=> 1D-myo-Inositol 1,4-bisphosphate + 1,2-Diacyl-sn-glycerol (R10952, EC 3.1.4.11). Catalysed by phosphatidylinositol phospholipase C, delta: AGOS_ACR024W.
1-Phosphatidyl-1D-myo-inositol 4-phosphate => 1-Phosphatidyl-D-myo-inositol. 1-Phosphatidyl-1D-myo-inositol 4-phosphate + H2O <=> 1-Phosphatidyl-D-myo-inositol + Orthophosphate (R11680, EC 3.1.3.-). Catalysed by phosphatidylinositol 4-phosphatase: AGOS_AER447C.
1-Phosphatidyl-D-myo-inositol => 1-Phosphatidyl-1D-myo-inositol 5-phosphate. ATP + 1-Phosphatidyl-D-myo-inositol <=> ADP + 1-Phosphatidyl-1D-myo-inositol 5-phosphate (R10951, EC 2.7.1.150). Catalysed by 1-phosphatidylinositol-3-phosphate 5-kinase: AGOS_AER188C.

[Other genes on the map]
AGOS_ACR191C: ACR191Cp [K02677; EC 2.7.11.13]
AGOS_ADL337W: ADL337Wp [K02183]
AGOS_AEL280W: AEL280Wp [K02183]

This pathway is Phosphatidylinositol signaling system - Eremothecium gossypii.
KEGG pathway ago04070
Class: Environmental Information Processing > Signal transduction
